Target: Bag2
Organism: Rattus norvegicus (translated from human by orthology)
Evidence: text mining, prediction, high-throughput screens or automatic expansion of pathway diagrams; not curated as such by hand
Identifier: B0BN74

Text-mined or predicted regulation:
- Transcription factors without a cited paper, each regulates transcription of Bag2: A0A8I5ZMQ8, E2f4, Ets1, Hnf4a, Tfap2c [PAZAR, DoRothEA confidence D]